A KEGG organism pathway
Organism: Piscinibacterium candidicorallinum (Prokaryotes > Bacteria > Betaproteobacteria > Piscinibacterium)
Genes are placed on KEGG's reference pathway by orthology. The organism may not use every step.
Only part of this genome's gene assignments is listed here.

Interactions and regulation (reference wiring, genes placed by orthology):
  The complex of fliN + fliM + fliG acts indirectly on the complex of motA + motB.
  Maltose activates malE.

Genes:
  fliG (ACMDW7_02330): flagellar motor switch protein FliG [K02410]
  fliM (ACMDW7_02300): flagellar motor switch protein FliM [K02416]
  fliN (ACMDW7_02295): flagellar motor switch protein FliN [K02417]
  motA (ACMDW7_02430): chemotaxis protein MotA [K02556]
  motB (ACMDW7_02435): chemotaxis protein MotB [K02557]
  ACMDW7_02240: chemotaxis protein CheW [K03407; EC 2.7.13.3]
  cheD (ACMDW7_02405): chemotaxis protein CheD [K03411; EC 3.5.1.44]
  malE (ACMDW7_13330): maltose/maltodextrin transport system substrate-binding protein [K10108]

This pathway is Bacterial chemotaxis - Piscinibacterium candidicorallinum.
KEGG pathway pcaz02030
Class: Cellular Processes > Cell motility
